One subsystem of EMBL GEMs Desulfarculus baarsii DSM 2075, a genome-scale metabolic model of Desulfarculus baarsii DSM 2075: 39 reactions and 47 genes.
The model file names no subsystems; reactions are grouped by the subsystem or pathway that their identifiers have in BiGG, VMH, KEGG or MetaCyc, so a group may be only a fragment of its pathway.

1. 2 Phosphoglycolate transport inout via proton symport
   H+ [extracellular space] + 2-Phosphoglycolate [extracellular space] ⇌ 2-Phosphoglycolate [cytosol] + H+ [cytosol]

2. 5 Methylthio D ribose transport inout via proton symport
   5-Methylthio-D-ribose [extracellular space] + H+ [extracellular space] ⇌ 5-Methylthio-D-ribose [cytosol] + H+ [cytosol]

3. Adenosine transport in via proton symport
   Adenosine [extracellular space] + H+ [extracellular space] → Adenosine [cytosol] + H+ [cytosol]
   Genes: WP_013258437.1

4. L-alanine transport via ABC system
   ATP [cytosol] + H2O [cytosol] + L-Alanine [extracellular space] → ADP [cytosol] + L-Alanine [cytosol] + H+ [cytosol] + Phosphate [cytosol]
   Genes: WP_013259931.1 and WP_013259932.1 and WP_013259933.1 and WP_013259934.1 and WP_013259935.1

5. Cadmium transport out via ABC system, EC 3.6.3.46
   ATP [cytosol] + Cadmium [cytosol] + H2O [cytosol] → ADP [cytosol] + H+ [cytosol] + Phosphate [cytosol] + Cadmium [extracellular space]
   Genes: WP_013257373.1 or WP_013257956.1

6. Cytidine transport in via proton symport
   Cytidine [extracellular space] + H+ [extracellular space] → Cytidine [cytosol] + H+ [cytosol]
   Genes: WP_013258437.1

7. Dihydroxyacetone transport via facilitated diffusion
   Dihydroxyacetone [extracellular space] ⇌ Dihydroxyacetone [cytosol]

8. Iron (II) transport via ABC system
   ATP [cytosol] + H2O [cytosol] + Fe2+ [extracellular space] → ADP [cytosol] + Fe2+ [cytosol] + H+ [cytosol] + Phosphate [cytosol]
   Genes: WP_013257371.1 or WP_013257469.1 or (WP_013258085.1 and WP_013258086.1) or (WP_013259282.1 and WP_013259299.1)

9. Iron (III) transport via ABC system, EC 3.6.3.30
   ATP [cytosol] + H2O [cytosol] + Fe3+ [extracellular space] → ADP [cytosol] + Fe3+ [cytosol] + H+ [cytosol] + Phosphate [cytosol]
   Genes: (WP_013259282.1 and WP_013259299.1) or (WP_013257020.1 and WP_013257021.1 and WP_013257022.1) or (WP_013257020.1 and WP_013257022.1 and WP_013259272.1) or (WP_013257020.1 and WP_013257022.1 and WP_043815752.1) or (WP_013257021.1 and WP_013257022.1 and WP_013257142.1) or (WP_013257021.1 and WP_013257022.1 and WP_013258018.1) or (WP_013257022.1 and WP_013257142.1 and WP_013259272.1) or (WP_013257022.1 and WP_013257142.1 and WP_043815752.1) or (WP_013257022.1 and WP_013258018.1 and WP_013259272.1) or (WP_013257022.1 and WP_013258018.1 and WP_043815752.1) or (WP_013257142.1 and WP_013257143.1 and WP_083779078.1)

10. Formate transport in via proton symport
   Formate [extracellular space] + H+ [extracellular space] → Formate [cytosol] + H+ [cytosol]
   Genes: WP_013256843.1

11. D-fructose transport via PEP:Pyr PTS
   Phosphoenolpyruvate [cytosol] + D-Fructose [extracellular space] → D-Fructose 1-phosphate [cytosol] + Pyruvate [cytosol]
   Genes: WP_013258769.1

12. Fumarate reversible transport via symport
   Fumarate [extracellular space] + H+ [extracellular space] ⇌ Fumarate [cytosol] + H+ [cytosol]
   Genes: WP_013256893.1

13. D-galacturonate transport via proton symport, reversible
   D-Galacturonate [extracellular space] + H+ [extracellular space] ⇌ D-Galacturonate [cytosol] + H+ [cytosol]
   Genes: WP_083778808.1

14. D-glucuronate transport via proton symport, reversible
   D-Glucuronate [extracellular space] + H+ [extracellular space] ⇌ D-Glucuronate [cytosol] + H+ [cytosol]
   Genes: WP_083778808.1

15. L-glutamate transport via ABC system, EC 3.6.3.21
   ATP [cytosol] + H2O [cytosol] + L-Glutamate [extracellular space] → ADP [cytosol] + L-Glutamate [cytosol] + H+ [cytosol] + Phosphate [cytosol]
   Genes: WP_005997848.1 and WP_013259611.1

16. Glycine betaine transport via proton symport, reversible
   Glycine betaine [extracellular space] + H+ [extracellular space] ⇌ Glycine betaine [cytosol] + H+ [cytosol]

17. Indoleacetaldehyde transport  extracellular
   Indole 3 acetaldehyde [cytosol] ⇌ Indole 3 acetaldehyde [extracellular space]

18. L-isoleucine transport via ABC system
   ATP [cytosol] + H2O [cytosol] + L-Isoleucine [extracellular space] → ADP [cytosol] + H+ [cytosol] + L-Isoleucine [cytosol] + Phosphate [cytosol]
   Genes: WP_013259931.1 and WP_013259932.1 and WP_013259933.1 and WP_013259934.1 and WP_013259935.1

19. Potassium transport via uniport (facilitated diffusion)
   Potassium [extracellular space] → Potassium [cytosol]
   Genes: WP_013258378.1 and WP_013258379.1

20. L-leucine transport via ABC system
   ATP [cytosol] + H2O [cytosol] + L-Leucine [extracellular space] → ADP [cytosol] + H+ [cytosol] + L-Leucine [cytosol] + Phosphate [cytosol]
   Genes: WP_013259931.1 and WP_013259932.1 and WP_013259933.1 and WP_013259934.1 and WP_013259935.1

21. L malate reversible transport via proton symport
   H+ [extracellular space] + L-Malate [extracellular space] ⇌ H+ [cytosol] + L-Malate [cytosol]
   Genes: WP_013256893.1

22. Na+/malate symporter
   L-Malate [extracellular space] + Sodium [extracellular space] → L-Malate [periplasm] + Sodium [periplasm]
   Genes: WP_013259756.1

23. Magnesium transport in/out via permease (no H+)
   Magnesium [extracellular space] → Magnesium [cytosol]
   Genes: WP_013257034.1

24. Nickel transport via ABC system, EC 3.6.3.24
   ATP [cytosol] + H2O [cytosol] + Nickel [extracellular space] → ADP [cytosol] + H+ [cytosol] + Nickel [cytosol] + Phosphate [cytosol]

25. Nitrite transport in via proton symport, reversible
   H+ [extracellular space] + Nitrite [extracellular space] ⇌ H+ [cytosol] + Nitrite [cytosol]

26. O-antigen unit (O5) translocase
   H+ [periplasm] + Undecaprenyl diphosphate galactose-rhamnose-mannose-abequose-acetyl [cytosol] → H+ [cytosol] + Undecaprenyl diphosphate galactose-rhamnose-mannose-abequose-acetyl [periplasm]

27. O-antigen unit (O5) translocase
   Undecaprenyl diphosphate galactose-rhamnose-mannose-abequose-acetyl [periplasm] → Undecaprenyl diphosphate galactose-rhamnose-mannose-abequose-acetyl [extracellular space]

28. PACt2r
   H+ [extracellular space] + Phenylacetic acid [extracellular space] ⇌ H+ [cytosol] + Phenylacetic acid [cytosol]

29. Phosphate transport via ABC system, EC 3.6.3.27
   ATP [cytosol] + H2O [cytosol] + Phosphate [extracellular space] → ADP [cytosol] + H+ [cytosol] + 2 Phosphate [cytosol]
   Genes: WP_013257886.1 or (WP_013257884.1 and WP_013257885.1 and WP_013257886.1 and WP_043815233.1)

30. Ferredoxin:NAD oxidoreductase ( 2 protons traslocation)
   3 H+ [cytosol] + Nicotinamide adenine dinucleotide [cytosol] + Ferredoxin (reduced form 4:2) [cytosol] → Nicotinamide adenine dinucleotide - reduced [cytosol] + 2 H+ [extracellular space] + Ferredoxin (oxidized form 4:2) [cytosol]
   Genes: WP_013258563.1 and WP_013258564.1 and WP_013258565.1 and WP_013258566.1 and WP_013258567.1 and WP_083778981.1

31. Sulfate transport in via proton symport
   H+ [extracellular space] + Sulfate [extracellular space] → H+ [cytosol] + Sulfate [cytosol]
   Genes: WP_013256871.1

32. Sulfur diffusion
   Sulfur [extracellular space] ⇌ Sulfur [cytosol]
   Genes: none (spontaneous)

33. Thymidine transport in via proton symport
   H+ [extracellular space] + Thymidine [extracellular space] → H+ [cytosol] + Thymidine [cytosol]
   Genes: WP_013258437.1

34. Urate permease
   H+ [extracellular space] + Urate [extracellular space] ⇌ H+ [cytosol] + Urate [cytosol]

35. L-valine transport via ABC system
   ATP [cytosol] + H2O [cytosol] + L-Valine [extracellular space] → ADP [cytosol] + H+ [cytosol] + Phosphate [cytosol] + L-Valine [cytosol]
   Genes: WP_013259931.1 and WP_013259932.1 and WP_013259933.1 and WP_013259934.1 and WP_013259935.1

36. Xanthine transport in via proton symport
   H+ [extracellular space] + Xanthine [extracellular space] → H+ [cytosol] + Xanthine [cytosol]
   Genes: WP_013257511.1 or WP_013259649.1

37. D-xylose transport in via proton symport
   H+ [extracellular space] + D-Xylose [extracellular space] → H+ [cytosol] + D-Xylose [cytosol]

38. Copper transport via ABC system, EC 3.6.3.4
   ATP [cytosol] + H2O [cytosol] + Cu2+ [extracellular space] → ADP [cytosol] + Cu2+ [cytosol] + H+ [cytosol] + Phosphate [cytosol]

39. Copper export via ATPase, EC 3.6.3.4
   ATP [cytosol] + Cu2+ [cytosol] + H2O [cytosol] → ADP [cytosol] + H+ [cytosol] + Phosphate [cytosol] + Cu2+ [extracellular space]
   Genes: WP_013257373.1 or WP_013258811.1

Subsystem: Transport